Pectin degradation in Sphingomonas alpina

Class: Glycan metabolism. Proteins placed by automatic annotation (unreviewed entries).

Sub-pathway: 2-dehydro-3-deoxy-D-gluconate from pectin
Step 4 of 5: 5-dehydro-4-deoxy-D-glucuronate isomerase (EC 5.3.1.17). Genes: kduI (H3Z74_15850, A0A7H0LEX6), kduI (H3Z74_18150, A0A7H0LG46), kduI (H3Z74_23370, A0A7H0LIN1)
  5-dehydro-4-deoxy-D-glucuronate = 3-deoxy-D-glycero-2,5-hexodiulosonate [RHEA:23896]
